AGORA2 Escherichia coli Mt1B1: Alanine and aspartate metabolism
Organism: Escherichia coli Mt1B1
10 reactions and 10 genes.

1. Alanine Racemase (ALAR), EC 5.1.1.1
   L-alanine <-> D-alanine  (cytosol)
   Genes: Escherichia_coli_Mt1B1__.RAST.CDS.371 or Escherichia_coli_Mt1B1__.RAST.CDS.3499

2. D-alanine--D-alanine ligase (EC 6.3.2.4) (ALAALA)
   2 D-alanine + ATP -> ADP + D-Alanyl-D-alanine + H+ + phosphate  (cytosol)

3. D-Amino acid dehydrogenase (DAAD), EC 1.4.99.1
   D-alanine + FAD + H2O -> FADH2 + Ammonium + Pyruvate  (cytosol)
   Genes: Escherichia_coli_Mt1B1__.RAST.CDS.3500

4. Argininosuccinate Lyase (ARGSL), EC 4.3.2.1
   N(omega)-(L-Arginino)succinate <-> L-arginine + Fumarate  (cytosol)
   Genes: Escherichia_coli_Mt1B1__.RAST.CDS.466

5. Argininosuccinate Synthase (ARGSS), EC 6.3.4.5
   L-aspartate + ATP + L-citrulline -> AMP + N(omega)-(L-Arginino)succinate + H+ + Diphosphate  (cytosol)
   Genes: Escherichia_coli_Mt1B1__.RAST.CDS.1288

6. Asparagine Synthase (Glutamine-Hydrolysing) (ASNS1), EC 6.3.5.4
   L-aspartate + ATP + L-glutamine + H2O -> AMP + L-asparagine + L-glutamate + H+ + Diphosphate  (cytosol)
   Genes: Escherichia_coli_Mt1B1__.RAST.CDS.4163

7. L-Asparagine Amidohydrolase / Cyanoamino Acid Metabolism / Nitrogen Metabolism Ec:3.5.1.1 Ec:3.5.1.38 (r0127)
   L-asparagine + H2O -> L-aspartate + Ammonium  (cytosol)
   Genes: Escherichia_coli_Mt1B1__.RAST.CDS.1732

8. asparagine synthetase (ASNS2), EC 6.3.1.1
   L-aspartate + ATP + Ammonium -> AMP + L-asparagine + H+ + Diphosphate  (cytosol)
   Genes: Escherichia_coli_Mt1B1__.RAST.CDS.696

9. L-aspartase (ASPT), EC 4.3.1.1
   L-aspartate -> Fumarate + Ammonium  (cytosol)
   Genes: Escherichia_coli_Mt1B1__.RAST.CDS.174

10. Aspartate Transaminase (ASPTA), EC 2.6.1.1
   2-Oxoglutarate + L-aspartate <-> L-glutamate + Oxaloacetate  (cytosol)
   Genes: Escherichia_coli_Mt1B1__.RAST.CDS.3864